AGORA2 Klebsiella michiganensis MGH87: Thiamine metabolism
Organism: Klebsiella michiganensis MGH87
9 reactions and 9 genes.
Reactions are grouped by the subsystem they have in other AGORA2 strains.

1. 4-amino-5-hydroxymethyl-2-methylpyrimidine synthetase (AHMMPS)
   5-amino-1-(5-phospho-D-ribosyl)imidazole + Water -> 4-Amino-5-hydroxymethyl-2-methylpyrimidine + glycolaldehyde + 0.5 O2 + hydrogenphosphate  (cytoplasm)
   Genes: Klebsiella_michiganensis_MGH87__.RAST.CDS.4375
   MetaNetX MNXR80464

2. hydroxymethylpyrimidine kinase (ATP) (HMPK1), EC 2.7.1.49
   4-Amino-5-hydroxymethyl-2-methylpyrimidine + ATP -> 4-Amino-2-methyl-5-phosphomethylpyrimidine + ADP + proton  (cytoplasm)
   Genes: Klebsiella_michiganensis_MGH87__.RAST.CDS.5526
   MetaNetX MNXR2985

3. phosphomethylpyrimidine kinase (PMPK), EC 2.7.4.7
   4-Amino-2-methyl-5-phosphomethylpyrimidine + ATP -> 2-Methyl-4-amino-5-hydroxymethylpyrimidine diphosphate + ADP  (cytoplasm)
   Genes: Klebsiella_michiganensis_MGH87__.RAST.CDS.5526
   MetaNetX MNXR69768

4. thiamine-phosphate diphosphorylase (TMPPP), EC 2.5.1.3
   2-Methyl-4-amino-5-hydroxymethylpyrimidine diphosphate + 4-Methyl-5-(2-phosphoethyl)-thiazole + proton -> Diphosphate + Thiamin monophosphate  (cytoplasm)
   Genes: Klebsiella_michiganensis_MGH87__.RAST.CDS.4374
   MetaNetX MNXR55960

5. thiamine-phosphate kinase (TMPK), EC 2.7.4.16
   ATP + Thiamin monophosphate -> ADP + Thiamine diphosphate  (cytoplasm)
   Genes: Klebsiella_michiganensis_MGH87__.RAST.CDS.210

6. 4-amino-2-methyl-5-phosphomethylpyrimidine synthetase (AMPMS2)
   5-amino-1-(5-phospho-D-ribosyl)imidazole + Water + Nicotinamide adenine dinucleotide -> 4-Amino-2-methyl-5-phosphomethylpyrimidine + 2 Formate + 3 proton + Nicotinamide adenine dinucleotide - reduced  (cytoplasm)
   MetaNetX MNXR68362

7. hydroxyethylthiazole kinase (HETZK), EC 2.7.1.50
   4-Methyl-5-(2-hydroxyethyl)-thiazole + ATP -> 4-Methyl-5-(2-phosphoethyl)-thiazole + ADP + proton  (cytoplasm)
   Genes: Klebsiella_michiganensis_MGH87__.RAST.CDS.5527
   MetaNetX MNXR2946

8. thiazole phosphate synthesis (THZPSN)
   ATP + L-cysteine + 1-deoxy-D-xylulose 5-phosphate + L-tyrosine -> 4-Hydroxy-benzyl alcohol + 4-Methyl-5-(2-phosphoethyl)-thiazole + L-alanine + AMP + Carbon dioxide + Water + proton + Diphosphate  (cytoplasm)
   Genes: Klebsiella_michiganensis_MGH87__.RAST.CDS.4372 and Klebsiella_michiganensis_MGH87__.RAST.CDS.4371 and unknown gene and Klebsiella_michiganensis_MGH87__.RAST.CDS.4373 and unknown genes
   MetaNetX MNXR69971

9. thiamine kinase (TMK), EC 2.7.1.89
   ATP + Thiamin -> ADP + proton + Thiamin monophosphate  (cytoplasm)
   Genes: Klebsiella_michiganensis_MGH87__.RAST.CDS.1201

Genes: Klebsiella_michiganensis_MGH87__.RAST.CDS.4375, Klebsiella_michiganensis_MGH87__.RAST.CDS.5527, Klebsiella_michiganensis_MGH87__.RAST.CDS.5526, Klebsiella_michiganensis_MGH87__.RAST.CDS.4372, Klebsiella_michiganensis_MGH87__.RAST.CDS.4371, Klebsiella_michiganensis_MGH87__.RAST.CDS.4373, Klebsiella_michiganensis_MGH87__.RAST.CDS.1201, Klebsiella_michiganensis_MGH87__.RAST.CDS.210, Klebsiella_michiganensis_MGH87__.RAST.CDS.4374